A KEGG organism pathway
Organism: Labrenzia sp. THAF35 (Prokaryotes > Bacteria > Alphaproteobacteria > Labrenzia)
The steps and any description are KEGG's general ones. This genome's genes are matched to them by orthology.

[Reactions]
Delta7-Avenasterol => 5-Dehydroavenasterol. Delta7-Avenasterol + 2 Ferrocytochrome b5 + Oxygen + 2 H+ <=> 5-Dehydroavenasterol + 2 Ferricytochrome b5 + 2 H2O (R07486, EC 1.14.19.20). Catalysed by Delta7-sterol 5-desaturase: FIU93_18605.
Episterol => 5-Dehydroepisterol. Episterol + 2 Ferrocytochrome b5 + Oxygen + 2 H+ <=> 5-Dehydroepisterol + 2 Ferricytochrome b5 + 2 H2O (R07491, EC 1.14.19.20). Catalysed by Delta7-sterol 5-desaturase: FIU93_18605.
Lathosterol => 7-Dehydrocholesterol. Lathosterol + 2 Ferrocytochrome b5 + Oxygen + 2 H+ <=> 7-Dehydrocholesterol + 2 Ferricytochrome b5 + 2 H2O (R07215, EC 1.14.19.20). Catalysed by Delta7-sterol 5-desaturase: FIU93_18605.
Episterol => 5,7,24(28)-Ergostatrienol. Episterol + 2 Ferrocytochrome b5 + Oxygen + 2 H+ <=> 5,7,24(28)-Ergostatrienol + 2 Ferricytochrome b5 + 2 H2O (R07505). Catalysed by Delta7-sterol 5-desaturase: FIU93_18605.

The pathway described above: Steroid biosynthesis - Labrenzia sp. THAF35
KEGG pathway labt00100
Class: Metabolism > Lipid metabolism
